Organism: Legionella rubrilucens. Proteins placed by automatic annotation (unreviewed entries).

Member: thymidylate synthase (EC 2.1.1.45). Genes: thyA (Lrub_2792, A0A0W0XN15)
  dUMP + (6R)-5,10-methylene-5,6,7,8-tetrahydrofolate = 7,8-dihydrofolate + dTMP [RHEA:12104]

Pathway: dTTP biosynthesis (pyrimidine metabolism) in Legionella rubrilucens.
